S-adenosyl-L-methionine biosynthesis in Arsenicitalea aurantiaca

Class: Amino-acid biosynthesis. Proteins placed by automatic annotation (unreviewed entries).

Other members. Genes: EMQ25_12870 (A0A433X812)
